Response of endothelial cells to shear stress

Organism: Plasmodium falciparum
Source: Reactome R-PFA-9860931; GO: cellular response to endogenous stimulus (GO:0071495)

Inferred computationally, by protein orthology, from the curated human pathway; names of forms and residue numbers follow that pathway's proteins.

Parent pathway: Cellular responses to mechanical stimuli
Child pathways:
- High laminar flow shear stress activates signaling by PIEZO1 and PECAM1:CDH5:KDR in endothelial cells

PMID: 34055807, 10376603, 36603156, 26168216, 17596297, 27595237, 37615786, 37863105, 37595342, 33422128, 16163360, 34499618, 37225873, 31205027, 25119035, 37163659, 33543538, 30194266

Members (sub-pathways included) (6): PF3D7_0724000, PF3D7_0923200, PF3D7_0934800, PF3D7_1121900, PKG, Q7KQK0